A KEGG organism pathway
Organism: Mycoavidus cysteinexigens (Prokaryotes > Bacteria > Betaproteobacteria > Mycoavidus)
The steps and any description are KEGG's general ones. This genome's genes are matched to them by orthology.

## Reaction sequence 1 (genes listed for only part of it)
Step 1: 5-Phospho-alpha-D-ribose 1-diphosphate <=> 1-(5-Phospho-D-ribosyl)-ATP. 1-(5-Phospho-D-ribosyl)-ATP + Diphosphate <=> ATP + 5-Phospho-alpha-D-ribose 1-diphosphate (R01071, EC 2.4.2.17). Catalysed by ATP phosphoribosyltransferase: MCB1EB_0289; ATP phosphoribosyltransferase regulatory subunit: MCB1EB_0741.
Step 2: 1-(5-Phospho-D-ribosyl)-ATP => Phosphoribosyl-AMP. 1-(5-Phospho-D-ribosyl)-ATP + H2O <=> Phosphoribosyl-AMP + Diphosphate (R04035, EC 3.6.1.31). Catalysed by phosphoribosyl-ATP pyrophosphohydrolase: MCB1EB_0297.
Step 3: Phosphoribosyl-AMP => 5-(5-Phospho-D-ribosylaminoformimino)-1-(5-phosphoribosyl)-imidazole-4-carboxamide. Phosphoribosyl-AMP + H2O <=> 5-(5-Phospho-D-ribosylaminoformimino)-1-(5-phosphoribosyl)-imidazole-4-carboxamide (R04037, EC 3.5.4.19). Catalysed by phosphoribosyl-AMP cyclohydrolase: MCB1EB_0296.
Step 4: 5-(5-Phospho-D-ribosylaminoformimino)-1-(5-phosphoribosyl)-imidazole-4-carboxamide <=> N-(5'-Phospho-D-1'-ribulosylformimino)-5-amino-1-(5''-phospho-D-ribosyl)-4-imidazolecarboxamide (R04640, EC 5.3.1.16). Catalysed by phosphoribosylformimino-5-aminoimidazole carboxamide ribotide isomerase: MCB1EB_0294.
Step 5: N-(5'-Phospho-D-1'-ribulosylformimino)-5-amino-1-(5''-phospho-D-ribosyl)-4-imidazolecarboxamide => D-erythro-1-(Imidazol-4-yl)glycerol 3-phosphate. N-(5'-Phospho-D-1'-ribulosylformimino)-5-amino-1-(5''-phospho-D-ribosyl)-4-imidazolecarboxamide + L-Glutamine <=> D-erythro-1-(Imidazol-4-yl)glycerol 3-phosphate + 1-(5'-Phosphoribosyl)-5-amino-4-imidazolecarboxamide + L-Glutamate (R04558, EC 4.3.2.10). Catalysed by imidazole glycerol-phosphate synthase subunit HisF: MCB1EB_0295; imidazole glycerol-phosphate synthase subunit HisH: MCB1EB_0293.
Step 6: D-erythro-1-(Imidazol-4-yl)glycerol 3-phosphate => 3-(Imidazol-4-yl)-2-oxopropyl phosphate. D-erythro-1-(Imidazol-4-yl)glycerol 3-phosphate <=> 3-(Imidazol-4-yl)-2-oxopropyl phosphate + H2O (R03457, EC 4.2.1.19). Catalysed by imidazoleglycerol-phosphate dehydratase: MCB1EB_0292.
Step 7: 3-(Imidazol-4-yl)-2-oxopropyl phosphate <=> L-Histidinol phosphate. L-Histidinol phosphate + 2-Oxoglutarate <=> 3-(Imidazol-4-yl)-2-oxopropyl phosphate + L-Glutamate (R03243, EC 2.6.1.9). Catalysed by histidinol-phosphate aminotransferase: MCB1EB_0291.
Step 8: L-Histidinol phosphate => L-Histidinol. Reaction R03013. No gene is listed for this step.
Step 9: L-Histidinol => L-Histidinal. L-Histidinol + NAD+ <=> L-Histidinal + NADH + H+ (R03012, EC 1.1.1.23). Catalysed by histidinol dehydrogenase: MCB1EB_0290.
Step 10: L-Histidinal => L-Histidine. L-Histidinal + H2O + NAD+ <=> L-Histidine + NADH + H+ (R01163, EC 1.1.1.23). Catalysed by histidinol dehydrogenase: MCB1EB_0290.

## Further reactions
- L-Histidine => Urocanate. L-Histidine <=> Urocanate + Ammonia (R01168, EC 4.3.1.3). Catalysed by histidine ammonia-lyase: MCB1EB_1188.

The pathway described above: Histidine metabolism - Mycoavidus cysteinexigens
KEGG pathway mcys00340
Class: Metabolism > Amino acid metabolism

## Modules complete in this genome
- Histidine biosynthesis, PRPP => histidine (M00026)
